L-arginine biosynthesis in Colletotrichum musicola

Class: Amino-acid biosynthesis. Proteins placed by automatic annotation (unreviewed entries).

Sub-pathway: L-arginine from L-ornithine and carbamoyl phosphate
Step 3 of 3: argininosuccinate lyase (EC 4.3.2.1). Genes: CMUS01_02870 (A0A8H6NU97)
  2-(N(omega)-L-arginino)succinate = fumarate + L-arginine [RHEA:24020]

Sub-pathway: N(2)-acetyl-L-ornithine from L-glutamate
Step 1 of 4: amino-acid N-acetyltransferase (EC 2.3.1.1). Genes: CMUS01_05491 (A0A8H6KR93)
  L-glutamate + acetyl-CoA = N-acetyl-L-glutamate + CoA + H(+) [RHEA:24292]
Step 1 of 4: amino-acid N-acetyltransferase (EC 2.3.1.1); glutamate N-acetyltransferase (EC 2.3.1.35). Genes: CMUS01_00369 (A0A8H6U9G1)
  L-glutamate + acetyl-CoA = N-acetyl-L-glutamate + CoA + H(+) [RHEA:24292]
  N(2)-acetyl-L-ornithine + L-glutamate = N-acetyl-L-glutamate + L-ornithine [RHEA:15349]

Not placed at a step:
Other members. Genes: CMUS01_09569 (A0A8H6K852), CMUS01_07813 (A0A8H6KEN7), CMUS01_04246 (A0A8H6NNP8)
